Organism: Flavobacterium nitrogenifigens. Proteins placed by automatic annotation (unreviewed entries).

Member: tRNA-guanosine(34) preQ1 transglycosylase (EC 2.4.2.29). Genes: tgt (SAMN06265220_104428, A0A521EN68), tgt (HNP37_004354, A0A7W7J1X2)
  7-aminomethyl-7-carbaguanine + guanosine(34) in tRNA = 7-aminomethyl-7-carbaguanosine(34) in tRNA + guanine [RHEA:24104]
Member: S-adenosylmethionine:tRNA ribosyltransferase-isomerase (EC 2.4.99.17). Genes: queA (SAMN06265220_1021118, A0A521D731), queA (HNP37_001347, A0A7W7IVE9)
  7-aminomethyl-7-carbaguanosine(34) in tRNA + S-adenosyl-L-methionine = epoxyqueuosine(34) in tRNA + adenine + L-methionine + 2 H(+) [RHEA:32155]
Member: epoxyqueuosine reductase (EC 1.17.99.6). Genes: queG (SAMN06265220_1022, A0A521C6A2), queG (HNP37_000251, A0A7W7ITE7)
  epoxyqueuosine(34) in tRNA + AH2 = queuosine(34) in tRNA + A + H2O [RHEA:32159]

Pathway: tRNA-queuosine biosynthesis (trna modification) in Flavobacterium nitrogenifigens.
